One subsystem of EMBL GEMs Salinivibrio costicola subsp costicola ATCC 33508 LMG 11651, a genome-scale metabolic model of Salinivibrio costicola subsp costicola ATCC 33508 LMG 11651: 12 reactions and 15 genes.
The model file names no subsystems; reactions are grouped by the subsystem or pathway that their identifiers have in BiGG, VMH, KEGG or MetaCyc, so a group may be only a fragment of its pathway.

reaction | equation | compartment | EC | gene rule | PMID
Alanyl aminopeptidase (cys-gly) | Cys-Gly + H2O => L-Cysteine + Glycine | cytosol | 3.4.13.18 | WP_021022637.1 or WP_021022918.1 or WP_021022925.1 | -
Cysteine desulfurase | L-Cysteine => L-Alanine + Sulfur | cytosol | - | WP_021022918.1 | -
Sulfate adenyltransferase | ATP + GTP + H2O + Sulfate => Adenosine 5'-phosphosulfate + GDP + Phosphate + Diphosphate | cytosol | 2.7.7.4 | WP_025744449.1 | -
Adenylyl-sulfate kinase | Adenosine 5'-phosphosulfate + ATP => ADP + H+ + 3'-Phosphoadenylyl sulfate | cytosol | 2.7.1.25 | WP_021022412.1 or WP_021023526.1 | -
Phosphoadenylyl-sulfate reductase (thioredoxin) | 3'-Phosphoadenylyl sulfate + Reduced thioredoxin => 2 H+ + Adenosine 3',5'-bisphosphate + Sulfite + Oxidized thioredoxin | cytosol | 1.8.4.8 | WP_021022211.1 or WP_021024404.1 | -
3',5'-bisphosphate nucleotidase | H2O + Adenosine 3',5'-bisphosphate => AMP + Phosphate | cytosol | 3.1.3.7 | - | -
Sulfite reductase  NADPH2 | 5 H+ + 3 NADPH + Sulfite => 3 H2O + Hydrogen sulfide + 3 NADP+ | cytosol | 1.8.1.2 | WP_025744537.1 | -
Cysteine synthase | O-Acetyl-L-serine + Hydrogen sulfide => Acetate + L-Cysteine + H+ | cytosol | 2.5.1.65 | WP_021023588.1 or WP_021023822.1 | -
Phosphoadenylyl-sulfate reductase (glutaredoxin) | Glutaredoxin (reduced) + 3'-Phosphoadenylyl sulfate => Glutaredoxin (oxidized) + 2 H+ + Adenosine 3',5'-bisphosphate + Sulfite | cytosol | 1.8.4.8 | WP_021022303.1 or WP_021022836.1 | -
Serine O-acetyltransferase | Acetyl-CoA + L-Serine <=> O-Acetyl-L-serine + CoA | cytosol | 2.3.1.30 | WP_037367263.1 | -
O-acetyl-L-serine sulfhydrylase | O-Acetyl-L-serine + Thiosulfate => Acetate + S-Sulfo-L-cysteine | cytosol | 2.5.1.47 | WP_021023060.1 or WP_021023588.1 | -
S-sulfo-L-cysteine sulfite lyase | 2 Reduced glutathione + S-Sulfo-L-cysteine => L-Cysteine + Oxidized glutathione + H+ + Sulfite | cytosol | - | - | -

Subsystem: Cysteine Metabolism